Pathway: Estrogen signaling pathway - Crocuta crocuta (spotted hyena)
KEGG pathway ccru04915
Organism: Crocuta crocuta (spotted hyena) (Eukaryotes > Animals > Mammals > Carnivora)
Genes are placed on KEGG's reference pathway by orthology. The organism may not use every step.
Only part of this genome's gene assignments is listed here.
Class: Organismal Systems > Endocrine system

Estrogens are steroid hormones that regulate a plethora of physiological processes in mammals, including reproduction, cardiovascular protection, bone integrity, cellular homeostasis, and behavior. Estrogen mediates its cellular actions through two signaling pathways classified as "nuclear-initiated steroid signaling" and "membrane-initiated steroid signaling". In the "nuclear" pathway, estrogen binds either ERalpha or ERbeta, which in turn translocates to the nucleus, binds DNA at ERE elements and activates the expression of ERE-dependent genes. In "membrane" pathway, Estrogen can exert its actions through a subpopulation of ER at the plasma membrane (mER) or novel G-protein coupled E2 receptors (GPER). Upon activation of these receptors various signaling pathways (i.e. Ca2+, cAMP, protein kinase cascades) are rapidly activated and ultimately influence downstream transcription factors.

## Interactions and regulation (reference wiring, genes placed by orthology)
  Estradiol-17beta binds ESR1/ESR2.
  144243261 [GNAS] activates SRC and ADCY1 group (ADCY1, ADCY2, ADCY3, ADCY4, ADCY5, ADCY6, ADCY7, ADCY8, ADCY9).
  SRC activates MMP2.
  MMP2 activates HBEGF.
  HBEGF activates HBEGF.
  HBEGF activates EGFR.
  EGFR activates SHC1 group (SHC1, SHC2, SHC3, SHC4) and PIK3CB group (PIK3CB, PIK3CD, PIK3CA, PIK3R3, PIK3R1, PIK3R2).
  SHC1 group activates GRB2.
  GRB2 activates SOS2/SOS1.
  SOS2/SOS1 activates HRAS/KRAS/NRAS.
  HRAS/KRAS/NRAS activates RAF1.
  RAF1 activates MAP2K1/MAP2K2.
  MAP2K1/MAP2K2 activates MAPK1/MAPK3.
  MAPK1/MAPK3 activates ESR1/ESR2 and CREB1 group (CREB1, ATF4, CREB3L3, CREB3, CREB3L4, CREB3L1, CREB3L2, CREB5, ATF6B) by phosphorylation.
  ESR1/ESR2 binds FOS/JUN/SP1.
  PIK3CB group indirectly activates AKT3/AKT2/AKT1.
  ADCY1 group activates 3',5'-Cyclic AMP.
  3',5'-Cyclic AMP activates PRKACA/PRKACB.
  PRKACA/PRKACB inhibits RAF1.
  The complex of NCOA1/NCOA2/NCOA3 + ESR1/ESR2 induces expression of BCL2, EBAG9, KRT39/KRT12/KRT19 and PGR.
  The complex of NCOA1/NCOA2/NCOA3 + ESR1/ESR2 induces expression of PGR.
  POMC activates OPRM1.
  OPRM1 activates GNAI1/GNAI3/GNAI2.
  GNAI1/GNAI3/GNAI2 activates KCNJ3/KCNJ9/KCNJ5.
  4-Aminobutanoate activates GABBR1/GABBR2.
  GABBR1/GABBR2 activates GNAI1/GNAI3/GNAI2.
  144227671 [GNAQ] activates PLCB1 group (PLCB1, PLCB4, PLCB3, PLCB2).
  PLCB1 group activates Diacylglycerol and D-myo-Inositol 1,4,5-trisphosphate.
  D-myo-Inositol 1,4,5-trisphosphate activates ITPR1/ITPR2.
  Diacylglycerol activates PRKCD.
  PRKCD activates ADCY1 group.
  PRKACA/PRKACB inhibits KCNJ3/KCNJ9/KCNJ5.
  PRKACA/PRKACB activates CREB1 group by phosphorylation.
  Calcium cation activates CALML4 group (CALML4, CALM3, CALM2, CALM1, 144226929 [CALM], 144226930 [CALM], 144237282 [CALM]).
  CALML4 group activates NOS3.
  NOS3 activates Nitric oxide.
  Nitric oxide activates CREB1 group.
  Estradiol-17beta activates ESR1/ESR2.
  ESR1/ESR2 activates SRC.
  SRC activates PIK3CB group and HRAS/KRAS/NRAS.
  AKT3/AKT2/AKT1 activates NOS3.

## Genes
  PIK3CB (144225483): phosphatidylinositol-4,5-bisphosphate 3-kinase catalytic subunit alpha/beta/delta [K00922; EC 2.7.1.153]
  PIK3CD (144231399): phosphatidylinositol-4,5-bisphosphate 3-kinase catalytic subunit alpha/beta/delta [K00922; EC 2.7.1.153]
  PIK3CA (144236923): phosphatidylinositol-4,5-bisphosphate 3-kinase catalytic subunit alpha/beta/delta [K00922; EC 2.7.1.153]
  MMP2 (144220892): matrix metalloproteinase-2 (gelatinase A) [K01398; EC 3.4.24.24]
  BCL2 (144242671): apoptosis regulator Bcl-2 [K02161]
  CALML4 (144217103): calmodulin [K02183]
  CALM3 (144217460): calmodulin [K02183]
  CALM2 (144219222): calmodulin [K02183]
  144226929: calmodulin [K02183]
  144226930: calmodulin [K02183]
  144237282: calmodulin [K02183]
  CALM1 (144245546): calmodulin [K02183]
  PIK3R3 (144221580): phosphoinositide-3-kinase regulatory subunit alpha/beta/delta [K02649]
  PIK3R1 (144239466): phosphoinositide-3-kinase regulatory subunit alpha/beta/delta [K02649]
  PIK3R2 (144242202): phosphoinositide-3-kinase regulatory subunit alpha/beta/delta [K02649]
  HRAS (144239339): GTPase HRas [K02833]
  SOS2 (144229239): son of sevenless [K03099]
  SOS1 (144231699): son of sevenless [K03099]
  HSPA8 (144230723): heat shock cognate 71 kDa protein [K03283]
  OPRM1 (144224212): mu-type opioid receptor [K04215]
  PRKACA (144232647): protein kinase A [K04345; EC 2.7.11.11]
  PRKACB (144237388): protein kinase A [K04345; EC 2.7.11.11]
  EGFR (144232991): epidermal growth factor receptor [K04361; EC 2.7.10.1]
  GRB2 (144223636): growth factor receptor-bound protein 2 [K04364]
  RAF1 (144221159): RAF proto-oncogene serine/threonine-protein kinase [K04366; EC 2.7.11.1]
  MAP2K1 (144217272): mitogen-activated protein kinase kinase 1 [K04368; EC 2.7.12.2]
  MAP2K2 (144216943): mitogen-activated protein kinase kinase 2 [K04369; EC 2.7.12.2]
  MAPK1 (144216498): mitogen-activated protein kinase 1/3 [K04371; EC 2.7.11.24]
  MAPK3 (144228564): mitogen-activated protein kinase 1/3 [K04371; EC 2.7.11.24]
  ATF4 (144226517): cyclic AMP-dependent transcription factor ATF-4 [K04374]
  FOS (144220477): proto-oncogene protein c-fos [K04379]
  JUN (144234782): transcription factor AP-1 [K04448]
  AKT3 (144229726): RAC serine/threonine-protein kinase [K04456; EC 2.7.11.1]
  AKT2 (144239761): RAC serine/threonine-protein kinase [K04456; EC 2.7.11.1]
  AKT1 (144241842): RAC serine/threonine-protein kinase [K04456; EC 2.7.11.1]
  GABBR1 (144218948): gamma-aminobutyric acid type B receptor [K04615]
  GABBR2 (144224964): gamma-aminobutyric acid type B receptor [K04615]
  GNAI1 (144218587): guanine nucleotide-binding protein G(i) subunit alpha [K04630]
  GNAI3 (144232748): guanine nucleotide-binding protein G(i) subunit alpha [K04630]
  GNAI2 (144242191): guanine nucleotide-binding protein G(i) subunit alpha [K04630]
  144243261: neuroendocrine secretory protein 55-like [K04632]
  144227671: guanine nucleotide-binding protein G(q) subunit alpha [K04634]
  SP1 (144222804): transcription factor Sp1 [K04684]
  ITPR1 (144231304): inositol 1,4,5-triphosphate receptor type 1 [K04958]
  ITPR2 (144240273): inositol 1,4,5-triphosphate receptor type 2 [K04959]
  KCNJ3 (144234481): potassium inwardly-rectifying channel subfamily J member 3 [K04997]
  KCNJ5 (144225315): potassium inwardly-rectifying channel subfamily J member 5 [K04999]
  KCNJ9 (144228217): potassium inwardly-rectifying channel subfamily J member 9 [K05002]
  POMC (144239950): proopiomelanocortin [K05228]
  SRC (144243709): tyrosine-protein kinase Src [K05704; EC 2.7.10.2]
  PLCB1 (144219189): phosphatidylinositol phospholipase C, beta [K05858; EC 3.1.4.11]
  PLCB4 (144219198): phosphatidylinositol phospholipase C, beta [K05858; EC 3.1.4.11]
  PLCB3 (144227830): phosphatidylinositol phospholipase C, beta [K05858; EC 3.1.4.11]
  PLCB2 (144231817): phosphatidylinositol phospholipase C, beta [K05858; EC 3.1.4.11]
  CREB1 (144237512): cyclic AMP-responsive element-binding protein 1 [K05870]
  PRKCD (144219509): novel protein kinase C delta type [K06068; EC 2.7.11.13]
  SHC1 (144231560): SHC-transforming protein 1 [K06279]
  KRT39 (144243945): keratin, type I cytoskeletal 39 [K07604]
  KRT12 (144244030): keratin, type I cytoskeletal 12 [K07604]
  KRT19 (144244062): LOW QUALITY PROTEIN: keratin, type I cytoskeletal 19 [K07604]
  KRAS (144240285): GTPase KRas [K07827]
  NRAS (144233955): GTPase NRas [K07828]
  ADCY1 (144232996): adenylate cyclase 1 [K08041; EC 4.6.1.1]
  ADCY2 (144219446): adenylate cyclase 2 [K08042; EC 4.6.1.1]
  ADCY3 (144239861): adenylate cyclase 3 [K08043; EC 4.6.1.1]
  ADCY4 (144236771): adenylate cyclase 4 [K08044; EC 4.6.1.1]
  ADCY5 (144234334): adenylate cyclase 5 [K08045; EC 4.6.1.1]
  ADCY6 (144222713): adenylate cyclase 6 [K08046; EC 4.6.1.1]
  ADCY7 (144220895): adenylate cyclase 7 [K08047; EC 4.6.1.1]
  ADCY8 (144219891): adenylate cyclase 8 [K08048; EC 4.6.1.1]
  ADCY9 (144230301): adenylate cyclase 9 [K08049; EC 4.6.1.1]
  HBEGF (144235249): heparin-binding EGF-like growth factor [K08523]
  ESR1 (144241441): estrogen receptor alpha [K08550]
  ESR2 (144234059): estrogen receptor beta [K08551]
  PGR (144233712): progesterone receptor [K08556]
  CREB5 (144240982): cyclic AMP-responsive element-binding protein 5 [K09047]
  CREB3L3 (144216861): cyclic AMP-responsive element-binding protein 3 [K09048]
  CREB3 (144225070): cyclic AMP-responsive element-binding protein 3 [K09048]
  CREB3L4 (144231608): cyclic AMP-responsive element-binding protein 3 [K09048]
  CREB3L1 (144234170): cyclic AMP-responsive element-binding protein 3 [K09048]
  CREB3L2 (144245689): cyclic AMP-responsive element-binding protein 3 [K09048]
  ATF6B (144229006): cyclic AMP-dependent transcription factor ATF-6 beta [K09049]
  NCOA1 (144239875): nuclear receptor coactivator 1 [K09101; EC 2.3.1.48]
  HSP90B1 (144243417): heat shock protein 90kDa beta [K09487]
  FKBP5 (144224081): FK506-binding protein 4/5 [K09571; EC 5.2.1.8]
  FKBP4 (144227532): FK506-binding protein 4/5 [K09571; EC 5.2.1.8]
  NCOA2 (144221954): nuclear receptor coactivator 2 [K11255]
  NCOA3 (144233142): nuclear receptor coactivator 3 [K11256; EC 2.3.1.48]
  NOS3 (144229061): nitric-oxide synthase, endothelial [K13242; EC 1.14.13.39]
  SHC2 (144228690): SHC-transforming protein 2 [K17447]
  SHC3 (144227660): SHC-transforming protein 3 [K17448]
  SHC4 (144231752): SHC-transforming protein 4 [K17449]
  EBAG9 (144238991): estrogen receptor-binding fragment-associated gene 9 protein [K22455]
